Sphingolipid signaling pathway - Rousettus aegyptiacus (Egyptian rousette)
KEGG pathway ray04071
Organism: Rousettus aegyptiacus (Egyptian rousette) (Eukaryotes > Animals > Mammals > Chiroptera)
Genes are placed on KEGG's reference pathway by orthology. The organism may not use every step.
Class: Environmental Information Processing > Signal transduction

Sphingomyelin (SM) and its metabolic products are now known to have second messenger functions in a variety of cellular signaling pathways. Particularly, the sphingolipid metabolites, ceramide (Cer) and sphingosine-1-phosphate (S1P), have emerged as a new class of potent bioactive molecules. Ceramide can be generated de novo or by hydrolysis of membrane sphingomyelin by sphingomyelinase (SMase). Ceramide is subsequently metabolized by ceramidase to generate sphingosine (Sph) which in turn produces S1P through phosphorylation by sphingosine kinases 1 and 2 (SphK1, 2). Both ceramide and S1P regulate cellular responses to stress, with generally opposing effects. S1P functions as a growth and survival factor, acting as a ligand for a family of G protein-coupled receptors, whereas ceramide activates intrinsic and extrinsic apoptotic pathways through receptor-independent mechanisms.

Interactions and regulation (reference wiring, genes placed by orthology):
- TNF activates TNFRSF1A.
- TNFRSF1A activates NSMAF and TRADD.
- TRADD activates TRAF2.
- TRAF2 indirectly activates SPHK1/SPHK2.
- NSMAF activates SMPD2.
- Peroxynitrite indirectly activates SMPD1.
- Adenosine activates ADORA1/OPRD1/107499863 [ADORA3].
- ADORA1/OPRD1/107499863 [ADORA3] activates GNAI3/GNAI1/GNAI2.
- GNAI3/GNAI1/GNAI2 activates PLCB1 group (PLCB1, PLCB4, PLCB3, PLCB2).
- PLCB1 group indirectly activates PRKCE.
- PRKCE activates SPHK1/SPHK2.
- FCER1A/MS4A2/FCER1G binds FYN.
- FYN activates GAB2.
- GAB2 activates PIK3CD group (PIK3CD, PIK3CA, PIK3CB, PIK3R2, PIK3R1, 107517899 [PIK3R1_2_3]).
- PIK3CD group activates Phosphatidylinositol-3,4,5-trisphosphate.
- Phosphatidylinositol-3,4,5-trisphosphate activates PLD1/PLD2.
- PLD1/PLD2 activates SPHK1/SPHK2.
- N-Acylsphingosine activates CTSD, MAP3K5, PRKCZ and PPP2CA group (PPP2CA, PPP2CB, PPP2R1B, PPP2R1A, PPP2R2C, PPP2R2A, PPP2R2B, PPP2R3C, PPP2R3B, PPP2R3A, PPP2R5E, PPP2R5B, PPP2R5C, PPP2R5A, PPP2R5D).
- MAP3K5 activates MAPK9/MAPK8/MAPK10 and MAPK14 group (MAPK14, MAPK13, MAPK12, MAPK11).
- MAPK14 group indirectly activates BAX.
- MAPK14 group inhibits AKT3/AKT2/AKT1.
- AKT3/AKT2/AKT1 activates BCL2.
- BCL2 binds TP53.
- MAPK9/MAPK8/MAPK10 indirectly activates BAX.
- CTSD indirectly activates BID.
- BID activates BAX.
- PRKCZ inhibits AKT3/AKT2/AKT1.
- PPP2CA group inhibits AKT3/AKT2/AKT1 and BCL2 by dephosphorylation.
- KNG1 activates ADORA1/OPRD1/107499863 [ADORA3].
- MAPK3/MAPK1 activates SPHK1/SPHK2.
- Sphingosine 1-phosphate activates S1PR1, S1PR2, S1PR3, S1PR4 and S1PR5.
- S1PR2 activates GNAI3/GNAI1/GNAI2, GNAQ and GNA12/GNA13.
- GNAI3/GNAI1/GNAI2 activates HRAS/KRAS/NRAS and PIK3CD group.
- HRAS/KRAS/NRAS activates RAF1.
- RAF1 activates MAP2K1/MAP2K2 by phosphorylation.
- MAP2K1/MAP2K2 activates MAPK3/MAPK1 by phosphorylation.
- PIK3CD group activates RAC1/RAC2/RAC3.
- Phosphatidylinositol-3,4,5-trisphosphate activates PDPK1.
- PDPK1 activates AKT3/AKT2/AKT1.
- AKT3/AKT2/AKT1 activates NOS3 by phosphorylation.
- NOS3 activates Nitric oxide.
- PLCB1 group activates D-myo-Inositol 1,4,5-trisphosphate and Diacylglycerol.
- Diacylglycerol activates PRKCA/PRKCB/PRKCG.
- GNAQ activates PLCB1 group.
- GNA12/GNA13 activates RHOA.
- RHOA activates ROCK1/ROCK2.
- ROCK1/ROCK2 activates PTEN and NFKB1/RELA.
- S1PR1 activates GNAI3/GNAI1/GNAI2.
- S1PR5 activates GNAI3/GNAI1/GNAI2 and GNA12/GNA13.
- S1PR3 activates GNAI3/GNAI1/GNAI2, GNAQ and GNA12/GNA13.
- S1PR4 activates GNAI3/GNAI1/GNAI2 and GNA12/GNA13.

Genes:
- SPTLC3 (107507111): serine palmitoyltransferase 3 [K00654; EC 2.3.1.50]
- SPTLC1 (107518642): serine palmitoyltransferase 1 isoform X1 [K00654; EC 2.3.1.50]
- SPTLC2 (107516662): serine palmitoyltransferase 2 isoform X1 [K00654; EC 2.3.1.50]
- SPTSSA (107512799): serine palmitoyltransferase small subunit A [K26384]
- SPTSSB (107513074): serine palmitoyltransferase small subunit B [K26384]
- CERS1 (107503723): ceramide synthase 1 [K04710; EC 2.3.1.299]
- CERS2 (107499037): ceramide synthase 2 isoform X1 [K24621; EC 2.3.1.297]
- CERS4 (107519920): ceramide synthase 4 isoform X1 [K24621; EC 2.3.1.297]
- CERS3 (107515791): ceramide synthase 3 isoform X1 [K24622; EC 2.3.1.297, 2.3.1.298]
- CERS6 (107521030): ceramide synthase 6 isoform X1 [K23727; EC 2.3.1.291]
- CERS5 (107514286): ceramide synthase 5 [K23727; EC 2.3.1.291]
- DEGS1 (107521085): sphingolipid delta(4)-desaturase DES1 [K04712; EC 1.14.19.17, 1.14.18.5]
- DEGS2 (107497563): sphingolipid delta(4)-desaturase/C4-monooxygenase DES2 isoform X1 [K04712; EC 1.14.19.17, 1.14.18.5]
- SMPD1 (107504370): sphingomyelin phosphodiesterase [K12350; EC 3.1.4.12]
- SGMS1 (107515499): LOW QUALITY PROTEIN: phosphatidylcholine:ceramide cholinephosphotransferase 1 [K04714; EC 2.7.8.27, 2.7.8.48, 3.1.4.62]
- SGMS2 (107518804): phosphatidylcholine:ceramide cholinephosphotransferase 2 [K04714; EC 2.7.8.27, 2.7.8.48, 3.1.4.62]
- TNF (107498497): tumor necrosis factor [K03156]
- TNFRSF1A (107519788): tumor necrosis factor receptor superfamily member 1A isoform X1 [K03158]
- NSMAF (107521185): protein FAN isoform X1 [K18953]
- SMPD2 (107518493): sphingomyelin phosphodiesterase 2 [K12351; EC 3.1.4.12]
- ASAH1 (107502652): acid ceramidase [K12348; EC 3.5.1.23]
- ASAH2 (107515497): neutral ceramidase isoform X1 [K12349; EC 3.5.1.23]
- ACER2 (107518599): alkaline ceramidase 2 [K01441; EC 3.5.1.23]
- ACER1 (107511083): alkaline ceramidase 1 [K01441; EC 3.5.1.23]
- TRADD (107520081): tumor necrosis factor receptor type 1-associated DEATH domain protein isoform X2 [K03171]
- TRAF2 (107503081): TNF receptor-associated factor 2 isoform X3 [K03173; EC 2.3.2.27]
- CTSD (107513216): cathepsin D [K01379; EC 3.4.23.5]
- BID (107500447): BH3-interacting domain death agonist isoform X1 [K04726]
- BAX (107498831): apoptosis regulator BAX isoform X1 [K02159]
- MAP3K5 (107521291): mitogen-activated protein kinase kinase kinase 5 isoform X1 [K04426; EC 2.7.11.25]
- MAPK9 (107512328): mitogen-activated protein kinase 9 isoform X1 [K04440; EC 2.7.11.24]
- MAPK8 (107509910): mitogen-activated protein kinase 8 isoform X1 [K04440; EC 2.7.11.24]
- MAPK10 (107515392): mitogen-activated protein kinase 10 isoform X1 [K04440; EC 2.7.11.24]
- MAPK14 (107497883): mitogen-activated protein kinase 14 isoform X1 [K04441; EC 2.7.11.24]
- MAPK13 (107497895): mitogen-activated protein kinase 13 [K04441; EC 2.7.11.24]
- MAPK12 (107500264): mitogen-activated protein kinase 12 isoform X1 [K04441; EC 2.7.11.24]
- MAPK11 (107500274): mitogen-activated protein kinase 11 isoform X4 [K04441; EC 2.7.11.24]
- PRKCZ (107510685): protein kinase C zeta type isoform X1 [K18952; EC 2.7.11.13]
- AKT3 (107513978): RAC-gamma serine/threonine-protein kinase isoform X1 [K04456; EC 2.7.11.1]
- AKT2 (107521783): RAC-beta serine/threonine-protein kinase isoform X1 [K04456; EC 2.7.11.1]
- AKT1 (107498395): RAC-alpha serine/threonine-protein kinase [K04456; EC 2.7.11.1]
- BCL2 (107503915): apoptosis regulator Bcl-2 isoform X1 [K02161]
- PPP2CA (107506800): serine/threonine-protein phosphatase 2A catalytic subunit alpha isoform [K04382; EC 3.1.3.16]
- PPP2CB (107505807): serine/threonine-protein phosphatase 2A catalytic subunit beta isoform [K04382; EC 3.1.3.16]
- PPP2R1B (107521184): serine/threonine-protein phosphatase 2A 65 kDa regulatory subunit A beta isoform isoform X1 [K03456]
- PPP2R1A (107500417): serine/threonine-protein phosphatase 2A 65 kDa regulatory subunit A alpha isoform [K03456]
- PPP2R2C (107519027): protein phosphatase 2, regulatory subunit B, gamma isoform X1 [K04354]
- PPP2R2A (107515450): serine/threonine-protein phosphatase 2A 55 kDa regulatory subunit B alpha isoform isoform X1 [K04354]
- PPP2R2B (107500870): serine/threonine-protein phosphatase 2A 55 kDa regulatory subunit B beta isoform isoform X1 [K04354]
- PPP2R3C (107514412): serine/threonine-protein phosphatase 2A regulatory subunit B'' subunit gamma isoform X1 [K11583]
- PPP2R3B (107505863): serine/threonine-protein phosphatase 2A regulatory subunit B'' subunit beta isoform X1 [K11583]
- PPP2R3A (107508495): serine/threonine-protein phosphatase 2A regulatory subunit B'' subunit alpha isoform X1 [K11583]
- PPP2R5E (107509328): serine/threonine-protein phosphatase 2A 56 kDa regulatory subunit epsilon isoform isoform X1 [K11584]
- PPP2R5B (107517041): serine/threonine-protein phosphatase 2A 56 kDa regulatory subunit beta isoform isoform X1 [K11584]
- PPP2R5C (107521366): serine/threonine-protein phosphatase 2A 56 kDa regulatory subunit gamma isoform isoform X1 [K11584]
- PPP2R5A (107521621): serine/threonine-protein phosphatase 2A 56 kDa regulatory subunit alpha isoform [K11584]
- PPP2R5D (107501966): serine/threonine-protein phosphatase 2A 56 kDa regulatory subunit delta isoform [K11584]
- TP53 (107515689): cellular tumor antigen p53 isoform X1 [K04451]
- FCER1A (107503182): high affinity immunoglobulin epsilon receptor subunit alpha [K08089]
- MS4A2 (107497359): high affinity immunoglobulin epsilon receptor subunit beta [K08090]
- FCER1G (107504680): high affinity immunoglobulin epsilon receptor subunit gamma isoform X1 [K07983]
- FYN (107506307): tyrosine-protein kinase Fyn isoform X1 [K05703; EC 2.7.10.2]
- GAB2 (107519146): GRB2-associated-binding protein 2 [K08091]
- PIK3CD (107520152): phosphatidylinositol 4,5-bisphosphate 3-kinase catalytic subunit delta isoform isoform X1 [K00922; EC 2.7.1.153]
- PIK3CA (107517828): phosphatidylinositol 4,5-bisphosphate 3-kinase catalytic subunit alpha isoform [K00922; EC 2.7.1.153]
- PIK3CB (107513958): phosphatidylinositol 4,5-bisphosphate 3-kinase catalytic subunit beta isoform isoform X1 [K00922; EC 2.7.1.153]
- PIK3R2 (107521668): phosphatidylinositol 3-kinase regulatory subunit beta isoform X1 [K02649]
- 107517899: phosphoinositide-3-kinase regulatory subunit alpha/beta/delta [K02649]
- PIK3R1 (107498704): phosphatidylinositol 3-kinase regulatory subunit alpha isoform X1 [K02649]
- PLD1 (107515926): phospholipase D1 isoform X1 [K01115; EC 3.1.4.4]
- PLD2 (107509491): phospholipase D2 isoform X2 [K01115; EC 3.1.4.4]
- SPHK1 (107501245): sphingosine kinase 1 isoform X1 [K04718; EC 2.7.1.91]
- SPHK2 (107498846): LOW QUALITY PROTEIN: sphingosine kinase 2 [K04718; EC 2.7.1.91]
- KNG1 (107505885): kininogen-1 isoform X1 [K03898]
- ADORA1 (107503000): adenosine receptor A1 [K04265]
- 107499863: adenosine receptor A3 [K04268]
- OPRD1 (107503595): delta-type opioid receptor [K04213]
- GNAI3 (107516134): guanine nucleotide-binding protein G(i) subunit alpha [K04630]
- GNAI1 (107518173): guanine nucleotide-binding protein G(i) subunit alpha-1 [K04630]
- GNAI2 (107513376): guanine nucleotide-binding protein G(i) subunit alpha-2 [K04630]
- PLCB1 (107506114): 1-phosphatidylinositol 4,5-bisphosphate phosphodiesterase beta-1 isoform X1 [K05858; EC 3.1.4.11]
- PLCB4 (107519930): 1-phosphatidylinositol 4,5-bisphosphate phosphodiesterase beta-4 isoform X1 [K05858; EC 3.1.4.11]
- PLCB3 (107497081): 1-phosphatidylinositol 4,5-bisphosphate phosphodiesterase beta-3 [K05858; EC 3.1.4.11]
- PLCB2 (107514464): 1-phosphatidylinositol 4,5-bisphosphate phosphodiesterase beta-2 isoform X1 [K05858; EC 3.1.4.11]
- PRKCE (107509571): protein kinase C epsilon type isoform X1 [K18050; EC 2.7.11.13]
- MAPK3 (107515836): mitogen-activated protein kinase 3 isoform X1 [K04371; EC 2.7.11.24]
- MAPK1 (107497830): mitogen-activated protein kinase 1 [K04371; EC 2.7.11.24]
- SGPP1 (107509326): sphingosine-1-phosphate phosphatase 1 [K04716; EC 3.1.3.114]
- SGPP2 (107516746): sphingosine-1-phosphate phosphatase 2 isoform X1 [K04717; EC 3.1.3.114]
- ABCC1 (107516824): multidrug resistance-associated protein 1 isoform X1 [K05665; EC 7.6.2.3]
- SGPL1 (107498214): sphingosine-1-phosphate lyase 1 isoform X1 [K01634; EC 4.1.2.27]
- S1PR1 (107504393): sphingosine 1-phosphate receptor 1 [K04288]
- S1PR2 (107515121): sphingosine 1-phosphate receptor 2 [K04292]
- HRAS (107507127): GTPase HRas isoform X1 [K02833]
- KRAS (107497434): GTPase KRas isoform X1 [K07827]
- NRAS (107499847): LOW QUALITY PROTEIN: GTPase NRas [K07828]
- RAF1 (107519729): RAF proto-oncogene serine/threonine-protein kinase isoform X1 [K04366; EC 2.7.11.1]
- MAP2K1 (107508942): dual specificity mitogen-activated protein kinase kinase 1 isoform X1 [K04368; EC 2.7.12.2]
- MAP2K2 (107510634): dual specificity mitogen-activated protein kinase kinase 2 isoform X1 [K04369; EC 2.7.12.2]
- PDPK1 (107498762): 3-phosphoinositide-dependent protein kinase 1 isoform X1 [K06276; EC 2.7.11.1]
- NOS3 (107520319): nitric oxide synthase, endothelial isoform X1 [K13242; EC 1.14.13.39]
- RAC1 (107515925): ras-related C3 botulinum toxin substrate 1 isoform X2 [K04392]
- RAC2 (107519267): ras-related C3 botulinum toxin substrate 2 [K07860]
- RAC3 (107520254): ras-related C3 botulinum toxin substrate 3 isoform X1 [K07861]
- S1PR3 (107504309): sphingosine 1-phosphate receptor 3 [K04290]
- GNAQ (107517194): guanine nucleotide-binding protein G(q) subunit alpha [K04634]
- PRKCA (107510307): protein kinase C alpha type isoform X1 [K02677; EC 2.7.11.13]
- PRKCB (107516091): protein kinase C beta type isoform X1 [K19662; EC 2.7.11.13]
- PRKCG (107503061): protein kinase C gamma type isoform X2 [K19663; EC 2.7.11.13]
- S1PR4 (107520106): sphingosine 1-phosphate receptor 4 [K04293]
- S1PR5 (107515113): sphingosine 1-phosphate receptor 5 isoform X1 [K04295]
- GNA12 (107521430): guanine nucleotide-binding protein subunit alpha-12 isoform X1 [K04346]
- GNA13 (107510298): guanine nucleotide-binding protein subunit alpha-13 [K04639]
- RHOA (107513350): transforming protein RhoA [K04513]
- ROCK1 (107520580): rho-associated protein kinase 1 isoform X1 [K04514; EC 2.7.11.39]
- ROCK2 (107501194): rho-associated protein kinase 2 isoform X1 [K17388; EC 2.7.11.39]
- PTEN (107501760): phosphatidylinositol 3,4,5-trisphosphate 3-phosphatase and dual-specificity protein phosphatase PTEN isoform X2 [K01110; EC 3.1.3.16, 3.1.3.48, 3.1.3.67]
- NFKB1 (107517900): nuclear factor NF-kappa-B p105 subunit isoform X1 [K02580]
- RELA (107497522): transcription factor p65 [K04735]

Compounds on the reference map, across all species:
L-Serine; Palmitoyl-CoA; Diacylglycerol; N-Acylsphingosine; Adenosine; Sphingosine; Ethanolamine phosphate; Nitric oxide; Sphingomyelin; Sphinganine; D-myo-Inositol 1,4,5-trisphosphate; Phosphatidylinositol-3,4,5-trisphosphate; Sphingosine 1-phosphate; Dihydroceramide; Peroxynitrite

Related pathways:
- Sphingolipid metabolism; MAPK signaling pathway; Lysosome; PI3K-Akt signaling pathway
